Pyruvate fermentation in Jeotgalibaca ciconiae

Class: Fermentation. Proteins placed by automatic annotation (unreviewed entries).

Sub-pathway: formate from pyruvate
Step 1 of 1: formate C-acetyltransferase (EC 2.3.1.54). Genes: pflB (EJN90_12400, A0A3Q9BLQ9)
  formate + acetyl-CoA = pyruvate + CoA [RHEA:11844]
